# Lysine biosynthesis - Paenarthrobacter nicotinovorans
KEGG pathway pnv00300
Organism: Paenarthrobacter nicotinovorans (Prokaryotes > Bacteria > Actinomycetota > Paenarthrobacter)
The steps and any description are KEGG's general ones. This genome's genes are matched to them by orthology.
Only part of this genome's gene assignments is listed here.
Class: Metabolism > Amino acid metabolism

## Lysine biosynthesis, succinyl-DAP pathway, aspartate => lysine (module M00016, complete in this genome)
1) L-Aspartate => 4-Phospho-L-aspartate. Reaction R00480.
2) 4-Phospho-L-aspartate => L-Aspartate 4-semialdehyde. L-Aspartate 4-semialdehyde + Orthophosphate + NADP+ <=> 4-Phospho-L-aspartate + NADPH + H+ (R02291, EC 1.2.1.11). Catalysed by aspartate-semialdehyde dehydrogenase: asd (JMY29_14430).
3) L-Aspartate 4-semialdehyde => (2S,4S)-4-Hydroxy-2,3,4,5-tetrahydrodipicolinate. L-Aspartate 4-semialdehyde + Pyruvate <=> (2S,4S)-4-Hydroxy-2,3,4,5-tetrahydrodipicolinate + H2O (R10147, EC 4.3.3.7). Catalysed by 4-hydroxy-tetrahydrodipicolinate synthase: dapA (JMY29_07515).
4) (2S,4S)-4-Hydroxy-2,3,4,5-tetrahydrodipicolinate => 2,3,4,5-Tetrahydrodipicolinate. 2,3,4,5-Tetrahydrodipicolinate + NAD+ + H2O <=> (2S,4S)-4-Hydroxy-2,3,4,5-tetrahydrodipicolinate + NADH + H+ (R04198, EC 1.17.1.8). Catalysed by 4-hydroxy-tetrahydrodipicolinate reductase: dapB (JMY29_07495). Alternatively: 2,3,4,5-Tetrahydrodipicolinate + NADP+ + H2O <=> (2S,4S)-4-Hydroxy-2,3,4,5-tetrahydrodipicolinate + NADPH + H+ (R04199, EC 1.17.1.8). Catalysed by 4-hydroxy-tetrahydrodipicolinate reductase: dapB.
5) 2,3,4,5-Tetrahydrodipicolinate => N-Succinyl-2-L-amino-6-oxoheptanedioate. Succinyl-CoA + 2,3,4,5-Tetrahydrodipicolinate + H2O <=> CoA + N-Succinyl-2-L-amino-6-oxoheptanedioate (R04365, EC 2.3.1.117). Catalysed by 2,3,4,5-tetrahydropyridine-2,6-dicarboxylate N-succinyltransferase: dapD (JMY29_13430).
6) N-Succinyl-2-L-amino-6-oxoheptanedioate <=> N-Succinyl-LL-2,6-diaminoheptanedioate. N-Succinyl-LL-2,6-diaminoheptanedioate + 2-Oxoglutarate <=> N-Succinyl-2-L-amino-6-oxoheptanedioate + L-Glutamate (R04475, EC 2.6.1.17). Catalysed by acetylornithine/N-succinyldiaminopimelate aminotransferase: JMY29_07760.
7) N-Succinyl-LL-2,6-diaminoheptanedioate => LL-2,6-Diaminoheptanedioate. N-Succinyl-LL-2,6-diaminoheptanedioate + H2O <=> Succinate + LL-2,6-Diaminoheptanedioate (R02734, EC 3.5.1.18). Catalysed by succinyl-diaminopimelate desuccinylase: dapE (JMY29_13425).
8) LL-2,6-Diaminoheptanedioate <=> meso-2,6-Diaminoheptanedioate (R02735, EC 5.1.1.7). Catalysed by diaminopimelate epimerase: dapF (JMY29_07575).
9) meso-2,6-Diaminoheptanedioate => L-Lysine. meso-2,6-Diaminoheptanedioate <=> L-Lysine + CO2 (R00451, EC 4.1.1.20). Catalysed by diaminopimelate decarboxylase: lysA (JMY29_12480).

## Modules complete in this genome
  Lysine biosynthesis, succinyl-DAP pathway, aspartate => lysine (M00016)
